A KEGG organism pathway
Organism: Clinocottus analis (woolly sculpin) (Eukaryotes > Animals > Fishes > other Teleostei)
Derived from the reference map by orthology, which does not show that the pathway is active here.

[Reaction sequence 1 (genes listed for only part of it)]
Step 1: L-Aspartate => Iminoaspartate. L-Aspartate + NAD+ <=> Iminoaspartate + NADH + H+ (R07410, EC 1.4.1.21). Catalysed by aspartate dehydrogenase: aspdh (137786362). Alternatively: L-Aspartate + NADP+ <=> Iminoaspartate + NADPH + H+ (R07407, EC 1.4.1.21). Catalysed by aspartate dehydrogenase: aspdh.
Step 2: Iminoaspartate => Quinolinate. Reaction R04292. No gene is listed for this step.
Step 3: Quinolinate => Nicotinate D-ribonucleotide. Nicotinate D-ribonucleotide + Diphosphate + CO2 <=> Quinolinate + 5-Phospho-alpha-D-ribose 1-diphosphate (R03348, EC 2.4.2.19). Catalysed by nicotinate-nucleotide pyrophosphorylase (carboxylating): 137793190.
Step 4: Nicotinate D-ribonucleotide <=> Deamino-NAD+. ATP + Nicotinate D-ribonucleotide <=> Diphosphate + Deamino-NAD+ (R03005, EC 2.7.7.1, 2.7.7.18). Catalysed by nicotinamide mononucleotide adenylyltransferase: nmnat2 (137779565), nmnat3 (137781703), nmnat1 (137800336).
Step 5: Deamino-NAD+ => NAD+. ATP + Deamino-NAD+ + L-Glutamine + H2O <=> AMP + Diphosphate + NAD+ + L-Glutamate (R00257, EC 6.3.5.1). Catalysed by NAD+ synthase (glutamine-hydrolysing): 137783665.

[Further reactions]
- Nicotinate D-ribonucleotide <=> Nicotinate. Nicotinate D-ribonucleotide + Diphosphate + ADP + Orthophosphate <=> Nicotinate + 5-Phospho-alpha-D-ribose 1-diphosphate + ATP + H2O + H+ (R01724, EC 6.3.4.21). Catalysed by nicotinate phosphoribosyltransferase: naprt (137793595).
- Nicotinate D-ribonucleotide => Nicotinate D-ribonucleoside. Nicotinate D-ribonucleotide + H2O <=> Nicotinate D-ribonucleoside + Orthophosphate (R03346, EC 3.1.3.5). Catalysed by 5'-nucleotidase: 137787314; 5'-nucleotidase: nt5e (137801310).
- Nicotinate D-ribonucleoside <=> Nicotinate. Nicotinate D-ribonucleoside + Orthophosphate <=> Nicotinate + alpha-D-Ribose 1-phosphate + H+ (R02295, EC 2.4.2.1). Catalysed by purine-nucleoside phosphorylase: pnp4b (137781450), pnp5a (137792236), pnp6 (137803623), pnp4a (137804895), pnp5b (137804983).
- Nicotinate D-ribonucleoside => Nicotinate D-ribonucleotide. Nicotinate D-ribonucleotide + ADP <=> Nicotinate D-ribonucleoside + ATP (R03347, EC 2.7.1.173). Catalysed by nicotinamide/nicotinate riboside kinase: nmrk1 (137778994), 137782281, mibp2 (137783370), mibp (137794519), 137795827.
- Deamino-NAD+ => Nicotinate D-ribonucleotide. Deamino-NAD+ + H2O <=> AMP + Nicotinate D-ribonucleotide (R03004, EC 3.6.1.22, 3.6.1.9). Catalysed by ectonucleotide pyrophosphatase/phosphodiesterase family member 1/3: 137784556, enpp1 (137785533); NAD+ diphosphatase: nudt12 (137799458), nudt13 (137801853).
- NAD+ => Nicotinamide. NAD+ + H2O <=> Nicotinamide + ADP-ribose (R00102, EC 3.2.2.6). Catalysed by ADP-ribosyl cyclase 1: 137789084; NAD(+) hydrolase SARM1: sarm1 (137790211).
- 1-Methylnicotinamide => N1-Methyl-4-pyridone-5-carboxamide. 1-Methylnicotinamide + Oxygen + H2O <=> N1-Methyl-4-pyridone-5-carboxamide + Hydrogen peroxide + H+ (R04085, EC 1.2.3.1). Catalysed by aldehyde oxidase: 137793877, 137793964, 137794297.
- 1-Methylnicotinamide => N1-Methyl-2-pyridone-5-carboxamide. 1-Methylnicotinamide + Oxygen + H2O <=> N1-Methyl-2-pyridone-5-carboxamide + Hydrogen peroxide + H+ (R08408, EC 1.2.3.1). Catalysed by aldehyde oxidase: 137793877, 137793964, 137794297.
- NAD+ => Nicotinamide D-ribonucleotide. NAD+ + H2O <=> AMP + Nicotinamide D-ribonucleotide (R00103, EC 3.6.1.22, 3.6.1.9). Catalysed by ectonucleotide pyrophosphatase/phosphodiesterase family member 1/3: 137784556, enpp1; NAD+ diphosphatase: nudt12, nudt13.
- Nicotinamide D-ribonucleotide <=> NAD+. ATP + Nicotinamide D-ribonucleotide <=> Diphosphate + NAD+ (R00137, EC 2.7.7.1, 2.7.7.18). Catalysed by nicotinamide mononucleotide adenylyltransferase: nmnat2, nmnat3, nmnat1.
- NAD+ => NADP+. ATP + NAD+ <=> ADP + NADP+ (R00104, EC 2.7.1.23). Catalysed by NAD+ kinase: nadkb (137779009), nadk2 (137783503), nadka (137800286).
- NADP+ => Nicotinamide. NADP+ + Nicotinate <=> Nicotinamide + Nicotinic acid adenine dinucleotide phosphate (R00119, EC 2.4.99.20). Catalysed by ADP-ribosyl cyclase 1: 137789084.
- NAD+ => Nicotinamide. NAD+ + Histone N6-acetyl-L-lysine + H2O <=> Nicotinamide + Histone-L-lysine + O-Acetyl-ADP-ribose + H+ (R10633, EC 2.3.1.286). Catalysed by NAD-dependent protein deacetylase sirtuin 1: sirt1 (137779724); NAD-dependent protein deacetylase sirtuin 2: sirt2 (137791094); NAD-dependent protein deacetylase sirtuin 3: sirt3 (137786188), si:dkey-103i16.6 (137803991); NAD-dependent protein deacetylase/lipoamidase sirtuin 4: sirt4 (137796569); NAD-dependent protein deacetylase sirtuin 5: sirt5 (137793762), 137804947; NAD-dependent protein deacetylase sirtuin 6: sirt6 (137781973); NAD-dependent protein deacetylase sirtuin 7: sirt7 (137795128).
- NAD+ => Nicotinamide. NAD+ + Protein N6-acetyl-L-lysine + H2O <=> Nicotinamide + Protein lysine + O-Acetyl-ADP-ribose + H+ (R10634, EC 2.3.1.286). Catalysed by NAD-dependent protein deacetylase sirtuin 1: sirt1; NAD-dependent protein deacetylase sirtuin 2: sirt2; NAD-dependent protein deacetylase sirtuin 3: sirt3, si:dkey-103i16.6; NAD-dependent protein deacetylase/lipoamidase sirtuin 4: sirt4; NAD-dependent protein deacetylase sirtuin 5: sirt5, 137804947; NAD-dependent protein deacetylase sirtuin 6: sirt6; NAD-dependent protein deacetylase sirtuin 7: sirt7.
- NAD+ <=> NADP+. NADPH + NAD+ + H+ <=> NADP+ + NADH + H+ (R13176, EC 7.1.1.1). Catalysed by proton-translocating NAD(P)+ transhydrogenase: 137781919, nnt (137783913).
- Nicotinamide D-ribonucleotide <=> Nicotinamide. Nicotinamide D-ribonucleotide + Diphosphate <=> Nicotinamide + 5-Phospho-alpha-D-ribose 1-diphosphate (R01271, EC 2.4.2.12). Catalysed by nicotinamide phosphoribosyltransferase: nampt1 (137791607), nampt2 (137796824).
- Nicotinamide D-ribonucleotide => Nicotinamide-beta-riboside. Nicotinamide D-ribonucleotide + H2O <=> Nicotinamide-beta-riboside + Orthophosphate (R02323, EC 3.1.3.5). Catalysed by 5'-nucleotidase: 137787314; 5'-nucleotidase: nt5e.
- Nicotinamide-beta-riboside <=> Nicotinamide. Nicotinamide-beta-riboside + Orthophosphate <=> Nicotinamide + alpha-D-Ribose 1-phosphate (R02294, EC 2.4.2.1). Catalysed by purine-nucleoside phosphorylase: pnp4b, pnp5a, pnp6, pnp4a, pnp5b.
- Nicotinamide-beta-riboside => Nicotinamide D-ribonucleotide. ATP + Nicotinamide-beta-riboside <=> ADP + Nicotinamide D-ribonucleotide (R02324, EC 2.7.1.22). Catalysed by nicotinamide/nicotinate riboside kinase: nmrk1, 137782281, mibp2, mibp, 137795827.

This pathway is Nicotinate and nicotinamide metabolism - Clinocottus analis (woolly sculpin).
KEGG pathway cana00760
Class: Metabolism > Metabolism of cofactors and vitamins

[Modules complete in this genome]
- NAD biosynthesis, tryptophan => quinolinate => NAD (M00912)
